Quorum sensing - Desulfobulbus oralis
KEGG pathway deo02024
Organism: Desulfobulbus oralis (Prokaryotes > Bacteria > Thermodesulfobacteriota > Desulfobulbus)
Derived from the reference map by orthology, which does not show that the pathway is active here.
Class: Cellular Processes > Cellular community - prokaryotes

[Genes]
- CAY53_00200: anthranilate synthase component I [K01657; EC 4.1.3.27]
- CAY53_00215: anthranilate/aminodeoxychorismate synthase component II [K01658; EC 4.1.3.27]
- CAY53_07970: 3-deoxy-7-phosphoheptulonate synthase class II [K01626; EC 2.5.1.54]
- CAY53_02215: P-type conjugative transfer ATPase TrbB [K20527; EC 7.4.2.8]
- CAY53_02210: conjugal transfer protein TrbC [K20528]
- CAY53_02205: hypothetical protein [K20529]
- CAY53_02200: conjugal transfer protein TrbE [K20530; EC 7.4.2.8]
- CAY53_02185: hypothetical protein [K07344]
- CAY53_02180: conjugal transfer protein [K20531]
- CAY53_02175: P-type conjugative transfer protein TrbG [K20532]
- CAY53_02165: hypothetical protein [K20533]
- CAY53_03610: branched chain amino acid ABC transporter substrate-binding protein [K01999]
- CAY53_03615: branched-chain amino acid ABC transporter permease [K01997]
- CAY53_03620: branched-chain amino acid ABC transporter permease [K01998]
- CAY53_03625: ABC transporter ATP-binding protein [K01995]
- CAY53_03630: ABC transporter ATP-binding protein [K01996]
- CAY53_00110: hypothetical protein [K20276]
- CAY53_08140: long-chain fatty acid--CoA ligase [K01897; EC 6.2.1.3]
- CAY53_05545: Crp/Fnr family transcriptional regulator [K10914]
- CAY53_03670: hypothetical protein [K10914]
- CAY53_00325: riboflavin biosynthesis protein RibD [K11752; EC 3.5.4.26, 1.1.1.193]
- CAY53_11765: multidrug transporter [K18139]
- CAY53_05730: hypothetical protein [K02035]
- CAY53_05740: hypothetical protein [K02033]
- CAY53_05725: hypothetical protein [K02031]
- CAY53_07575: membrane protein insertase YidC [K03217]
- CAY53_04015: protein translocase subunit SecDF [K12257]
- CAY53_10825: preprotein translocase subunit SecE [K03073]
- CAY53_10660: preprotein translocase subunit SecY [K03076]
- CAY53_04325: preprotein translocase subunit YajC [K03210]
- CAY53_03940: preprotein translocase subunit SecA [K03070; EC 7.4.2.8]
- CAY53_09870: signal recognition particle-docking protein FtsY [K03110]
- CAY53_04035: protein-export chaperone SecB [K03071]
- CAY53_06060: signal recognition particle protein [K03106; EC 3.6.5.4]
- CAY53_02745: two-component system response regulator [K02490]
